Organism: Tichowtungia aerotolerans. Proteins placed by automatic annotation (unreviewed entries).

Sub-pathway: D-ribose 5-phosphate from beta-D-ribopyranose
Step 2 of 2: ribokinase (EC 2.7.1.15). Genes: rbsK (GT409_03405, A0A6P1M8V4), rbsK (GT409_13145, A0A6P1MCP2)
  D-ribose + ATP = D-ribose 5-phosphate + ADP + H(+) [RHEA:13697]

Pathway: D-ribose degradation (carbohydrate metabolism) in Tichowtungia aerotolerans.
